Organism: Rhodovulum marinum. Proteins placed by automatic annotation (unreviewed entries).

Member: ferredoxin:protochlorophyllide reductase (ATP-dependent) (EC 1.3.7.7). Genes: bchB (EV662_11468, A0A4R2PT33), bchL (EV662_11470, A0A4R2PV98), bchN (EV662_11467, A0A4R2PY60)
  chlorophyllide a + oxidized 2[4Fe-4S]-[ferredoxin] + 2 ADP + 2 phosphate = protochlorophyllide a + reduced 2[4Fe-4S]-[ferredoxin] + 2 ATP + 2 H2O [RHEA:28202]
Member: magnesium-protoporphyrin IX monomethyl ester (oxidative) cyclase (EC 1.14.13.81). Genes: acsF (EV662_11477, A0A4R2PY68)
  Mg-protoporphyrin IX 13-monomethyl ester + 3 NADPH + 3 O2 + 2 H(+) = 3,8-divinyl protochlorophyllide a + 3 NADP(+) + 5 H2O [RHEA:33235]

Pathway: bacteriochlorophyll biosynthesis (light-independent) (porphyrin-containing compound metabolism) in Rhodovulum marinum.
